Tetrahydrobiopterin biosynthesis in Clupea harengus

Class: Cofactor biosynthesis. Proteins placed by automatic annotation (unreviewed entries).

Other members. Genes: pts (A0A8M1KKM8)
